A KEGG organism pathway
Organism: Qipengyuania rhodophyticola (Prokaryotes > Bacteria > Alphaproteobacteria > Qipengyuania)
The steps and any description are KEGG's general ones. This genome's genes are matched to them by orthology.
Only part of this genome's gene assignments is listed here.

Genes:
ftsY (ACFCXQ_09085): fused signal recognition particle receptor [K03110]

The pathway described above: Protein export - Qipengyuania rhodophyticola
KEGG pathway qip03060
Class: Genetic Information Processing > Folding, sorting and degradation

The protein export is the active transport of proteins from the cytoplasm to the exterior of the cell, or to the periplasmic compartment in Gram-negative bacteria. The sec dependent pathway is the general protein export system that transports newly synthesized proteins into or across the cell membrane. The translocation channel is formed from a conserved trimeric membrane protein complex, called the Sec61/SecY complex. The twin-arginine translocation (Tat) pathway is another protein transport system that transports folded proteins in bacteria, archaea, and chloroplasts. Many Tat systems comprise three functionally different membrane proteins, TatA, TatB, and TatC, but TatA and TatE seem to have overlapping functions, with TatA having by far the more important role.
